Organism: Cucumis sativus L.
Source: MapMan bin assignment (PLAZA 5.0)

Genes assigned to this bin (5):
CsaV3_6G028480, CsaV3_UNG230140, CsaV3_1G032470, CsaV3_3G041770, CsaV3_6G051500

MapMan bin: Cell wall organisation > hemicellulose > xylan > modification and degradation > O-acetyltransferase (RWA)
Identifier: 21.2.2.2.1
Parent bin: Cell wall organisation > hemicellulose > xylan > modification and degradation
